# Sulfur metabolism - Phaeobacter bryozoorum
KEGG pathway pbrz00920
Organism: Phaeobacter bryozoorum (Prokaryotes > Bacteria > Alphaproteobacteria > Phaeobacter)
Genes are placed on KEGG's reference pathway by orthology. The organism may not use every step.
Only part of this genome's gene assignments is listed here.
Class: Metabolism > Energy metabolism

[Dimethylsulfoniopropionate (DMSP) degradation, demethylation pathway, DMSP => methanethiol (module M00990, partly present)]
1) S,S-Dimethyl-beta-propiothetin => 3-(Methylthio)propanoate. Reaction R10333.
2) 3-(Methylthio)propanoate => 3-(Methylthio)propanoyl-CoA. ATP + 3-(Methylthio)propanoate + CoA <=> AMP + Diphosphate + 3-(Methylthio)propanoyl-CoA (R10820, EC 6.2.1.44). Catalysed by 3-(methylthio)propionyl---CoA ligase: ACEQPH_01075.
3) 3-(Methylthio)propanoyl-CoA => 3-(Methylthio)acryloyl-CoA. Reaction R11130.
4) 3-(Methylthio)acryloyl-CoA => Methanethiol + Acetaldehyde. 3-(Methylthio)acryloyl-CoA + 2 H2O <=> Acetaldehyde + Methanethiol + CoA + CO2 (R10936, EC 4.2.1.155). Catalysed by (methylthio)acryloyl-CoA hydratase: dmdD (ACEQPH_17980).

[Further reactions]
- L-Serine => O-Acetyl-L-serine. L-Serine + Acetyl-CoA <=> O-Acetyl-L-serine + CoA (R00586, EC 2.3.1.30). Catalysed by serine O-acetyltransferase: cysE (ACEQPH_09425).
- Thiosulfate => Sulfate. Thiosulfate + 5 H2O + 8 Ferricytochrome c <=> 2 Sulfate + 8 Ferrocytochrome c + 10 H+ (R10151). Catalysed by sulfane dehydrogenase subunit SoxC: soxC (ACEQPH_12075); sulfur-oxidizing protein SoxY: soxY (ACEQPH_12095); sulfur-oxidizing protein SoxZ: soxZ (ACEQPH_12090).
- 3'-Phosphoadenylyl sulfate => Adenylyl sulfate. 3'-Phosphoadenylyl sulfate + H2O <=> Adenylyl sulfate + Orthophosphate (R00508, EC 3.1.3.7). Catalysed by 3'(2'), 5'-bisphosphate nucleotidase: cysQ (ACEQPH_01850).
- L-Homoserine => O-Succinyl-L-homoserine. Succinyl-CoA + L-Homoserine <=> CoA + O-Succinyl-L-homoserine (R01777, EC 2.3.1.46). Catalysed by homoserine O-succinyltransferase/O-acetyltransferase: metA (ACEQPH_11150).
